# Cytoskeleton organisation > nuclear dynamics > nuclear shape determination > lamin-like protein (CRWN)

Organism: Schrenkiella parvula
Source: MapMan bin assignment (PLAZA 5.0)

Genes assigned to this bin (3):
- Sp1g11740
- Sp2g28870
- Sp5g22170

Identifier: 20.4.3.1
Parent bin: Cytoskeleton organisation > nuclear dynamics > nuclear shape determination
